One subsystem of AGORA2 Salmonella bongori N268 08, a genome-scale metabolic model of Salmonella bongori N268 08, version 2.01: 18 reactions and 23 genes.

- L-aspartate + ATP -> 4-Phospho-L-aspartate + ADP in the cytosol. aspartate kinase, irreversible, encoded by A464_RS20390 or A464_RS00010 or A464_RS19955.
- L-Aspartate 4-semialdehyde + NADP+ + phosphate <-> 4-Phospho-L-aspartate + H+ + NADPH in the cytosol. aspartate-semialdehyde dehydrogenase (EC 1.2.1.11), encoded by A464_RS17395.
- Choline sulfate + H2O -> Choline + H+ + sulfate in the cytosol. Choline sulfate sulfohydrolase (EC 3.1.6.6), encoded by A464_RS00350 or A464_RS18125.
- L-homoserine + NAD+ <-> L-Aspartate 4-semialdehyde + H+ + NADH in the cytosol. homoserine dehydrogenase (NADH) (EC 1.1.1.3), encoded by A464_RS19955 or A464_RS00010.
- L-homoserine + NADP+ <-> L-Aspartate 4-semialdehyde + H+ + NADPH in the cytosol. homoserine dehydrogenase (NADPH) (EC 1.1.1.3), encoded by A464_RS19955 or A464_RS00010.
- ATP + L-homoserine -> ADP + H+ + O-phosphonato-L-homoserine(2-) in the cytosol. homoserine kinase (EC 2.7.1.39), encoded by A464_RS00015.
- H2O + O-phosphonato-L-homoserine(2-) -> phosphate + L-threonine in the cytosol. Threonine Synthase (EC 4.2.3.1), encoded by A464_RS00020.
- L-threonine -> Acetaldehyde + Glycine in the cytosol. Threonine aldolase, encoded by A464_RS04180.
- Glycine + H+ + Lipoylprotein -> S-Aminomethyldihydrolipoylprotein + CO2 in the cytosol. glycine-cleavage complex (EC 1.4.4.2), encoded by A464_RS14750.
- S-Aminomethyldihydrolipoylprotein + 5,6,7,8-Tetrahydrofolate -> Dihydrolipolprotein + 5,10-Methylenetetrahydrofolate + Ammonium in the cytosol. glycine cleavage complex (EC 2.1.2.10), encoded by A464_RS14755 and A464_RS14760.
- Dihydrolipolprotein + NAD+ -> H+ + Lipoylprotein + NADH in the cytosol. glycine-cleavage complex (EC 1.8.1.4), encoded by A464_RS23115 or (A464_RS14750 and A464_RS14755) or (A464_RS14755 and unknown genes.
- L-serine + 5,6,7,8-Tetrahydrofolate <-> Glycine + H2O + 5,10-Methylenetetrahydrofolate in the cytosol. Glycine Hydroxymethyltransferase, Reversible (EC 2.1.2.1), encoded by A464_RS12865.
- Acetyl-CoA + Glycine -> L-2-amino-3-oxobutanoic acid + CoA in the cytosol. glycine C-acetyltransferase irreversible, encoded by A464_RS18240.
- NAD+ + L-threonine -> L-2-amino-3-oxobutanoic acid + H+ + NADH in the cytosol. L-threonine dehydrogenase (EC 1.1.1.103), encoded by A464_RS18235.
- L-threonine -> 2-Oxobutanoate + Ammonium in the cytosol. L-Threonine Deaminase (EC 4.3.1.19), encoded by A464_RS16015 or A464_RS19115.
- 3-Phospho-D-glycerate + NAD+ <-> 3-phosphonatooxypyruvate(3-) + H+ + NADH in the cytosol. 3-Phospho-D-glycerateNAD+ 2-oxidoreductase (EC 1.1.1.95), encoded by A464_RS14795.
- 3-phosphonatooxypyruvate(3-) + L-glutamate -> 2-Oxoglutarate + O-Phospho-L-serine in the cytosol. Phosphoserine Transaminase (EC 2.6.1.52), encoded by A464_RS04380.
- H2O + O-Phospho-L-serine -> phosphate + L-serine in the cytosol. Phosphoserine Phosphatase (L-Serine) (EC 3.1.3.3), encoded by A464_RS24465 or A464_RS22400 or A464_RS11205.

Genes: A464_RS17395, A464_RS20390, A464_RS00010, A464_RS19955, A464_RS00350, A464_RS18125, A464_RS14750, A464_RS14755, A464_RS14760, A464_RS23115, A464_RS12865, A464_RS18240, A464_RS00015, A464_RS14795, A464_RS04380, A464_RS24465, A464_RS22400, A464_RS11205, A464_RS04180, A464_RS18235, A464_RS16015, A464_RS19115, A464_RS00020

Subsystem: Glycine, serine, alanine, and threonine metabolism